A KEGG organism pathway
Organism: Microbacterium aurugineum (Prokaryotes > Bacteria > Actinomycetota > Microbacterium)
Projected from a reference pathway through KEGG orthologs, so not all of it need apply to this organism.

## Reaction sequence 1
1) 5-(2-Hydroxyethyl)-4-methylthiazole => 4-Methyl-5-(2-phosphooxyethyl)thiazole. ATP + 5-(2-Hydroxyethyl)-4-methylthiazole <=> ADP + 4-Methyl-5-(2-phosphooxyethyl)thiazole (R04448, EC 2.7.1.50). Catalysed by hydroxyethylthiazole kinase: thiM (KV397_05700).
2) New starting compound: 4-Amino-5-hydroxymethyl-2-methylpyrimidine => 4-Amino-2-methyl-5-(phosphooxymethyl)pyrimidine. ATP + 4-Amino-5-hydroxymethyl-2-methylpyrimidine <=> ADP + 4-Amino-2-methyl-5-(phosphooxymethyl)pyrimidine (R03471, EC 2.7.1.49). Catalysed by hydroxymethylpyrimidine kinase / phosphomethylpyrimidine kinase / thiamine-phosphate diphosphorylase: KV397_05705.
3) 4-Amino-2-methyl-5-(phosphooxymethyl)pyrimidine => 4-Amino-5-hydroxymethyl-2-methylpyrimidine diphosphate. ATP + 4-Amino-2-methyl-5-(phosphooxymethyl)pyrimidine <=> ADP + 4-Amino-5-hydroxymethyl-2-methylpyrimidine diphosphate (R04509, EC 2.7.4.7). Catalysed by hydroxymethylpyrimidine kinase / phosphomethylpyrimidine kinase / thiamine-phosphate diphosphorylase: KV397_05705.
4) 4-Amino-5-hydroxymethyl-2-methylpyrimidine diphosphate + 4-Methyl-5-(2-phosphooxyethyl)thiazole => Thiamin monophosphate. 4-Amino-5-hydroxymethyl-2-methylpyrimidine diphosphate + 4-Methyl-5-(2-phosphooxyethyl)thiazole <=> Diphosphate + Thiamin monophosphate (R03223, EC 2.5.1.3). Catalysed by hydroxymethylpyrimidine kinase / phosphomethylpyrimidine kinase / thiamine-phosphate diphosphorylase: KV397_05705.

## Further reactions
- 4-Amino-5-hydroxymethyl-2-methylpyrimidine diphosphate + 2-(2-Carboxy-4-methylthiazol-5-yl)ethyl phosphate => Thiamin monophosphate. 4-Amino-5-hydroxymethyl-2-methylpyrimidine diphosphate + 2-(2-Carboxy-4-methylthiazol-5-yl)ethyl phosphate <=> Thiamin monophosphate + Diphosphate + CO2 (R10712, EC 2.5.1.3). Catalysed by hydroxymethylpyrimidine kinase / phosphomethylpyrimidine kinase / thiamine-phosphate diphosphorylase: KV397_05705.
- Thiamin monophosphate => Thiamin diphosphate. ATP + Thiamin monophosphate <=> ADP + Thiamin diphosphate (R00617, EC 2.7.4.16). Catalysed by thiamine-monophosphate kinase: thiL (KV397_08910).
- Thiamin monophosphate => Thiamine. Thiamin monophosphate + H2O <=> Thiamine + Orthophosphate (R02135, EC 3.1.3.100). Catalysed by ribosome biogenesis GTPase / thiamine phosphate phosphatase: rsgA (KV397_10210).
- Thiamin diphosphate => Thiamin monophosphate. Thiamin diphosphate + H2O <=> Thiamin monophosphate + Orthophosphate (R00615, EC 3.6.1.-). Catalysed by ribosome biogenesis GTPase / thiamine phosphate phosphatase: rsgA.
- Thiamin diphosphate => Thiamin triphosphate. Thiamin diphosphate + ADP <=> Thiamin triphosphate + AMP (R11319, EC 2.7.4.3). Catalysed by adenylate kinase: KV397_03605.
- D-Glyceraldehyde 3-phosphate + Pyruvate => 1-Deoxy-D-xylulose 5-phosphate. Pyruvate + D-Glyceraldehyde 3-phosphate <=> 1-Deoxy-D-xylulose 5-phosphate + CO2 (R05636, EC 2.2.1.7). Catalysed by 1-deoxy-D-xylulose-5-phosphate synthase: dxs (KV397_07615).
- [Enzyme]-cysteine + L-Cysteine => [Enzyme]-S-sulfanylcysteine. [Enzyme]-cysteine + L-Cysteine <=> [Enzyme]-S-sulfanylcysteine + L-Alanine (R07460, EC 2.8.1.7). Catalysed by cysteine desulfurase: KV397_08625, KV397_10935.

Name of this pathway: Thiamine metabolism - Microbacterium aurugineum
KEGG pathway maug00730
Class: Metabolism > Metabolism of cofactors and vitamins

## Modules complete in this genome
- Thiamine salvage pathway, HMP/HET => TMP (M00899)
